RNA biosynthesis > RNA polymerase II-dependent transcription > transcription initiation > TFIIh basal transcription factor complex > core module > component RAD3/XPD
Anthoceros agrestis, MapMan bin assignment (PLAZA 5.0)

Identifier: 15.3.3.5.1.1
Parent bin: RNA biosynthesis > RNA polymerase II-dependent transcription > transcription initiation > TFIIh basal transcription factor complex > core module

Genes assigned to this bin (1):
- AagrBONN_evm.TU.Sc2ySwM_228.154
